Pathway: Steroid hormone biosynthesis - Anolis sagrei ordinatus (Brown anole)
KEGG pathway asao00140
Organism: Anolis sagrei ordinatus (Brown anole) (Eukaryotes > Animals > Reptiles > Squamata)
The steps and any description are KEGG's general ones. This genome's genes are matched to them by orthology.
Class: Metabolism > Lipid metabolism

[C19-Steroid hormone biosynthesis (androgen backdoor pathway), pregnenolone => androsterone => dihydrotestosterone (module M00977, complete in this genome)]
1. Pregnenolone => 17alpha-Hydroxypregnenolone. Pregnenolone + [Reduced NADPH---hemoprotein reductase] + Oxygen <=> 17alpha-Hydroxypregnenolone + [Oxidized NADPH---hemoprotein reductase] + H2O (R03783, EC 1.14.14.19). Catalysed by steroid 17alpha-monooxygenase / 17alpha-hydroxyprogesterone deacetylase: 132769882.
2. 17alpha-Hydroxypregnenolone <=> 17alpha-Hydroxyprogesterone. 17alpha-Hydroxypregnenolone + NAD+ <=> 17alpha-Hydroxyprogesterone + NADH + H+ (R03327, EC 1.1.1.145, 5.3.3.1). Catalysed by 3beta-hydroxy-Delta5-steroid dehydrogenase / steroid Delta-isomerase: HSD3B1 (132766487).
3. 17alpha-Hydroxyprogesterone => 5alpha-Pregnan-17alpha-ol-3,20-dione. 5alpha-Pregnan-17alpha-ol-3,20-dione + NADP+ <=> 17alpha-Hydroxyprogesterone + NADPH + H+ (R13215, EC 1.3.1.22). Catalysed by 3-oxo-5-alpha-steroid 4-dehydrogenase 1: SRD5A1 (132774198).
4. 5alpha-Pregnan-17alpha-ol-3,20-dione => 5alpha-Pregnane-3alpha,17alpha-diol-20-one. 5alpha-Pregnan-17alpha-ol-3,20-dione + NADH + H+ <=> 5alpha-Pregnane-3alpha,17alpha-diol-20-one + NAD+ (R13216, EC 1.1.1.239). Catalysed by 17beta-estradiol 17-dehydrogenase / all-trans-retinol dehydrogenase (NAD+) / 3alpha(17beta)-hydroxysteroid dehydrogenase (NAD+): 132768358, 132768360.
5. 5alpha-Pregnane-3alpha,17alpha-diol-20-one => Androsterone. 5alpha-Pregnane-3alpha,17alpha-diol-20-one + [Reduced NADPH---hemoprotein reductase] + Oxygen <=> Androsterone + Acetate + [Oxidized NADPH---hemoprotein reductase] + H2O (R13218, EC 1.14.14.32). Catalysed by steroid 17alpha-monooxygenase / 17alpha-hydroxyprogesterone deacetylase: 132769882.
6. Androsterone => Androstan-3alpha,17beta-diol. Androstan-3alpha,17beta-diol + NAD+ <=> Androsterone + NADH + H+ (R13039, EC 1.1.1.-). Catalysed by hydroxysteroid 17beta dehydrogenase 11: 132775498. Alternatively: Androsterone + NADPH + H+ <=> Androstan-3alpha,17beta-diol + NADP+ (R13219, EC 1.1.1.64). Catalysed by testosterone 17beta-dehydrogenase (NADP+): HSD17B3 (132766449).
7. Androstan-3alpha,17beta-diol <=> Dihydrotestosterone. Androstan-3alpha,17beta-diol + NAD+ <=> Dihydrotestosterone + NADH + H+ (R04330, EC 1.1.1.239, 1.1.1.-). Catalysed by 17beta-estradiol 17-dehydrogenase / all-trans-retinol dehydrogenase (NAD+) / 3alpha(17beta)-hydroxysteroid dehydrogenase (NAD+): 132768358, 132768360; 11-cis-retinol dehydrogenase / 3alpha-hydroxysteroid dehydrogenase: RDH5 (132768239); retinol dehydrogenase / 3alpha-hydroxysteroid dehydrogenase: DHRS9 (132776652).

[Steroid hormone biosynthesis, cholesterol => pregnenolone => progesterone (module M00107, complete in this genome)]
1. Cholesterol => 20alpha-Hydroxycholesterol. Cholesterol + Oxygen + 2 H+ + 2 Reduced adrenal ferredoxin <=> 20alpha-Hydroxycholesterol + H2O + 2 Oxidized adrenal ferredoxin (R01454, EC 1.14.15.6). Catalysed by cholesterol monooxygenase (side-chain-cleaving): 132762727.
2. 20alpha-Hydroxycholesterol => 20alpha,22beta-Dihydroxycholesterol. 20alpha-Hydroxycholesterol + Oxygen + 2 Reduced adrenal ferredoxin + 2 H+ <=> 20alpha,22beta-Dihydroxycholesterol + H2O + 2 Oxidized adrenal ferredoxin (R04854, EC 1.14.15.6). Catalysed by cholesterol monooxygenase (side-chain-cleaving): 132762727.
3. From the substrate of step 1: Cholesterol => 22(R)-Hydroxycholesterol. Cholesterol + Oxygen + 2 Reduced adrenal ferredoxin + 2 H+ <=> 22(R)-Hydroxycholesterol + H2O + 2 Oxidized adrenal ferredoxin (R02723, EC 1.14.15.6). Catalysed by cholesterol monooxygenase (side-chain-cleaving): 132762727.
4. 22(R)-Hydroxycholesterol => 20alpha,22beta-Dihydroxycholesterol. 22(R)-Hydroxycholesterol + Oxygen + 2 Reduced adrenal ferredoxin + 2 H+ <=> 20alpha,22beta-Dihydroxycholesterol + H2O + 2 Oxidized adrenal ferredoxin (R04855, EC 1.14.15.6). Catalysed by cholesterol monooxygenase (side-chain-cleaving): 132762727.
5. 20alpha,22beta-Dihydroxycholesterol => Pregnenolone. 20alpha,22beta-Dihydroxycholesterol + Oxygen + 2 Reduced adrenal ferredoxin + 2 H+ <=> 4-Methylpentanal + Pregnenolone + 2 H2O + 2 Oxidized adrenal ferredoxin (R03933, EC 1.14.15.6). Catalysed by cholesterol monooxygenase (side-chain-cleaving): 132762727.
6. Pregnenolone <=> Progesterone. Pregnenolone + NAD+ <=> Progesterone + NADH + H+ (R02216, EC 1.1.1.145, 5.3.3.1). Catalysed by 3beta-hydroxy-Delta5-steroid dehydrogenase / steroid Delta-isomerase: HSD3B1.

[C19/C18-Steroid hormone biosynthesis, pregnenolone => androstenedione => estrone (module M00110, complete in this genome)]
1. Pregnenolone => 17alpha-Hydroxypregnenolone. Reaction R03783 (132769882), as in step 1 of module M00977.
2. 17alpha-Hydroxypregnenolone => Dehydroepiandrosterone. 17alpha-Hydroxypregnenolone + [Reduced NADPH---hemoprotein reductase] + Oxygen <=> Dehydroepiandrosterone + Acetate + [Oxidized NADPH---hemoprotein reductase] + H2O (R08517, EC 1.14.14.32). Catalysed by steroid 17alpha-monooxygenase / 17alpha-hydroxyprogesterone deacetylase: 132769882.
3. Dehydroepiandrosterone => Androstenedione. Dehydroepiandrosterone + NAD+ <=> Androstenedione + NADH + H+ (R01837, EC 1.1.1.145, 5.3.3.1). Catalysed by 3beta-hydroxy-Delta5-steroid dehydrogenase / steroid Delta-isomerase: HSD3B1.
4. Androstenedione => 19-Hydroxyandrost-4-ene-3,17-dione. Androstenedione + [Reduced NADPH---hemoprotein reductase] + Oxygen <=> 19-Hydroxyandrost-4-ene-3,17-dione + [Oxidized NADPH---hemoprotein reductase] + H2O (R01840, EC 1.14.14.14). Catalysed by aromatase: 132762372.
5. 19-Hydroxyandrost-4-ene-3,17-dione => 19-Oxoandrost-4-ene-3,17-dione. 19-Hydroxyandrost-4-ene-3,17-dione + [Reduced NADPH---hemoprotein reductase] + Oxygen <=> 19-Oxoandrost-4-ene-3,17-dione + [Oxidized NADPH---hemoprotein reductase] + 2 H2O (R04759, EC 1.14.14.14). Catalysed by aromatase: 132762372.
6. 19-Oxoandrost-4-ene-3,17-dione => Estrone. 19-Oxoandrost-4-ene-3,17-dione + Oxygen + [Reduced NADPH---hemoprotein reductase] <=> Estrone + Formate + [Oxidized NADPH---hemoprotein reductase] + H2O (R02351, EC 1.14.14.14). Catalysed by aromatase: 132762372.

[C19-Steroid hormone biosynthesis, pregnenolone => testosterone => dihydrotestosterone (module M00976, complete in this genome)]
1. Pregnenolone => 17alpha-Hydroxypregnenolone. Reaction R03783 (132769882), as in step 1 of module M00977.
2. 17alpha-Hydroxypregnenolone => Dehydroepiandrosterone. Reaction R08517 (132769882), as in step 2 of module M00110.
3. Dehydroepiandrosterone => Androstenedione. Reaction R01837 (HSD3B1), as in step 3 of module M00110.
4. Androstenedione <=> Testosterone. Testosterone + NAD+ <=> Androstenedione + NADH + H+ (R01836, EC 1.1.1.239). Catalysed by 17beta-estradiol 17-dehydrogenase / 3alpha(17beta)-hydroxysteroid dehydrogenase (NAD+): HSD17B2 (132783051); 17beta-estradiol 17-dehydrogenase / all-trans-retinol dehydrogenase (NAD+) / 3alpha(17beta)-hydroxysteroid dehydrogenase (NAD+): 132768358, 132768360; 17beta-estradiol 17-dehydrogenase / 3alpha(17beta)-hydroxysteroid dehydrogenase (NAD+) / 3-oxoacyl-[acyl-carrier protein] reductase alpha subunit: HSD17B8 (132766321). Alternatively: Testosterone + NADP+ <=> Androstenedione + NADPH + H+ (R01838, EC 1.1.1.64). Catalysed by testosterone 17beta-dehydrogenase (NADP+): HSD17B3.
5. Testosterone => Dihydrotestosterone. Dihydrotestosterone + NADP+ <=> Testosterone + NADPH + H+ (R02497, EC 1.3.1.22). Catalysed by 3-oxo-5-alpha-steroid 4-dehydrogenase 1: SRD5A1; 3-oxo-5-alpha-steroid 4-dehydrogenase 2: SRD5A2 (132761239); 3-oxo-5-alpha-steroid 4-dehydrogenase 3 / polyprenol reductase: SRD5A3 (132776654).

[C21-Steroid hormone biosynthesis, progesterone => cortisol/cortisone (module M00109, complete in this genome)]
1. Progesterone => 17alpha-Hydroxyprogesterone. Progesterone + [Reduced NADPH---hemoprotein reductase] + Oxygen <=> 17alpha-Hydroxyprogesterone + [Oxidized NADPH---hemoprotein reductase] + H2O (R02211, EC 1.14.14.19). Catalysed by steroid 17alpha-monooxygenase / 17alpha-hydroxyprogesterone deacetylase: 132769882.
2. 17alpha-Hydroxyprogesterone => 11-Deoxycortisol. 17alpha-Hydroxyprogesterone + [Reduced NADPH---hemoprotein reductase] + Oxygen <=> 11-Deoxycortisol + [Oxidized NADPH---hemoprotein reductase] + H2O (R03326, EC 1.14.14.16). Catalysed by steroid 21-monooxygenase: 132765958.
3. 11-Deoxycortisol => Cortisol. 11-Deoxycortisol + 2 Reduced ferredoxin + Oxygen + 2 H+ <=> Cortisol + 2 Oxidized ferredoxin + H2O (R02843, EC 1.14.15.4). Catalysed by steroid 11beta-monooxygenase: 132773556.
4. Cortisol => Cortisone. Cortisol + NAD+ <=> Cortisone + NADH + H+ (R02834, EC 1.1.1.-). Catalysed by corticosteroid 11-beta-dehydrogenase isozyme 2: HSD11B2 (132783137). Alternatively: Cortisol + NADP+ <=> Cortisone + NADPH + H+ (R02836, EC 1.1.1.146). Catalysed by corticosteroid 11-beta-dehydrogenase isozyme 1: HSD11B1 (132773584), 132781062, 132781063, 132781257.

[C21-Steroid hormone biosynthesis, progesterone => corticosterone/aldosterone (module M00108, partly present)]
1. Progesterone => 11-Deoxycorticosterone. Progesterone + [Reduced NADPH---hemoprotein reductase] + Oxygen <=> 11-Deoxycorticosterone + [Oxidized NADPH---hemoprotein reductase] + H2O (R02213, EC 1.14.14.16). Catalysed by steroid 21-monooxygenase: 132765958.
2. 11-Deoxycorticosterone => Corticosterone. 11-Deoxycorticosterone + 2 Reduced ferredoxin + Oxygen + 2 H+ <=> Corticosterone + 2 Oxidized ferredoxin + H2O (R03851, EC 1.14.15.4). Catalysed by steroid 11beta-monooxygenase: 132773556.
3. Corticosterone => 18-Hydroxycorticosterone. Reaction R03262. No gene is listed for this step.
4. 18-Hydroxycorticosterone => Aldosterone. Reaction R03263. No gene is listed for this step.

[Further reactions]
* Pregnenolone => 21-Hydroxypregnenolone. Pregnenolone + [Reduced NADPH---hemoprotein reductase] + Oxygen <=> 21-Hydroxypregnenolone + [Oxidized NADPH---hemoprotein reductase] + H2O (R03784, EC 1.14.14.16). Catalysed by steroid 21-monooxygenase: 132765958.
* 21-Hydroxypregnenolone => 11-Deoxycorticosterone. 21-Hydroxypregnenolone + NAD+ <=> 11-Deoxycorticosterone + NADH + H+ (R04163, EC 1.1.1.145, 5.3.3.1). Catalysed by 3beta-hydroxy-Delta5-steroid dehydrogenase / steroid Delta-isomerase: HSD3B1.
* 11-Deoxycorticosterone => 5alpha-Dihydrodeoxycorticosterone. 11-Deoxycorticosterone + NADPH + H+ <=> 5alpha-Dihydrodeoxycorticosterone + NADP+ (R08954, EC 1.3.1.22). Catalysed by 3-oxo-5-alpha-steroid 4-dehydrogenase 1: SRD5A1; 3-oxo-5-alpha-steroid 4-dehydrogenase 2: SRD5A2; 3-oxo-5-alpha-steroid 4-dehydrogenase 3 / polyprenol reductase: SRD5A3.
* Pregnenolone => 3beta-Hydroxypregn-5-en-20-one sulfate. Pregnenolone + Sulfate <=> 3beta-Hydroxypregn-5-en-20-one sulfate + H2O (R08942, EC 3.1.6.2). Catalysed by steryl-sulfatase: STS (132771651).
* Pregnenolone => 7alpha-Hydroxypregnenolone. Pregnenolone + NADPH + H+ + Oxygen <=> 7alpha-Hydroxypregnenolone + NADP+ + H2O (R08943, EC 1.14.14.29). Catalysed by 25/26-hydroxycholesterol 7alpha-hydroxylase: 132774880.
* Pregnenolone => 3beta-Hydroxypregn-5-en-20-one sulfate. Pregnenolone + 3'-Phosphoadenylyl sulfate <=> 3beta-Hydroxypregn-5-en-20-one sulfate + Adenosine 3',5'-bisphosphate (R08978, EC 2.8.2.2). Catalysed by alcohol sulfotransferase: SULT2B1 (132777853), 132777856, SULT2A1 (132778016), 132780226, 132780260, 132780261.
* 17alpha-Hydroxypregnenolone => 17alpha,21-Dihydroxypregnenolone. 17alpha-Hydroxypregnenolone + [Reduced NADPH---hemoprotein reductase] + Oxygen <=> 17alpha,21-Dihydroxypregnenolone + [Oxidized NADPH---hemoprotein reductase] + H2O (R04675, EC 1.14.14.16). Catalysed by steroid 21-monooxygenase: 132765958.
* 17alpha,21-Dihydroxypregnenolone => 11-Deoxycortisol. 11-Deoxycortisol + H+ + NADH <=> 17alpha,21-Dihydroxypregnenolone + NAD+ (R04849, EC 1.1.1.145, 5.3.3.1). Catalysed by 3beta-hydroxy-Delta5-steroid dehydrogenase / steroid Delta-isomerase: HSD3B1.
* 17alpha,21-Dihydroxypregnenolone => 11beta,17alpha,21-Trihydroxypregnenolone. 17alpha,21-Dihydroxypregnenolone + 2 Reduced ferredoxin + Oxygen + 2 H+ <=> 11beta,17alpha,21-Trihydroxypregnenolone + 2 Oxidized ferredoxin + H2O (R04850, EC 1.14.15.4). Catalysed by steroid 11beta-monooxygenase: 132773556.
* 11beta,17alpha,21-Trihydroxypregnenolone => Cortisol. Cortisol + H+ + NADH <=> 11beta,17alpha,21-Trihydroxypregnenolone + NAD+ (R02840, EC 1.1.1.145, 5.3.3.1). Catalysed by 3beta-hydroxy-Delta5-steroid dehydrogenase / steroid Delta-isomerase: HSD3B1.
* Cortisol => Dihydrocortisol. Dihydrocortisol + NADP+ <=> Cortisol + NADPH + H+ (R02841, EC 1.3.1.3). Catalysed by 3-oxo-5-beta-steroid 4-dehydrogenase: AKR1D1 (132775836).
* 11beta-Hydroxyandrost-4-ene-3,17-dione => Adrenosterone. 11beta-Hydroxyandrost-4-ene-3,17-dione + NADP+ <=> Adrenosterone + NADPH + H+ (R04758, EC 1.1.1.146). Catalysed by corticosteroid 11-beta-dehydrogenase isozyme 1: HSD11B1, 132781062, 132781063, 132781257.
* 11beta-Hydroxyandrost-4-ene-3,17-dione => 11beta,17beta-Dihydroxy-4-androsten-3-one. 11beta,17beta-Dihydroxy-4-androsten-3-one + NAD+ <=> 11beta-Hydroxyandrost-4-ene-3,17-dione + NADH + H+ (R08945, EC 1.1.1.62). Catalysed by 17beta-estradiol 17-dehydrogenase / very-long-chain 3-oxoacyl-CoA reductase: 132768500, 132768505, HSD17B12 (132768522), 132780527; 17beta-estradiol 17-dehydrogenase / 3alpha(17beta)-hydroxysteroid dehydrogenase (NAD+): HSD17B2; 17beta-estradiol 17-dehydrogenase / all-trans-retinol dehydrogenase (NAD+) / 3alpha(17beta)-hydroxysteroid dehydrogenase (NAD+): 132768358, 132768360; 17beta-estradiol 17-dehydrogenase / 3alpha(17beta)-hydroxysteroid dehydrogenase (NAD+) / 3-oxoacyl-[acyl-carrier protein] reductase alpha subunit: HSD17B8; 17beta-estradiol 17-dehydrogenase / 3beta-hydroxysteroid 3-dehydrogenase: HSD17B7 (132774342).
* 11beta-Hydroxyandrost-4-ene-3,17-dione => 11beta,17beta-Dihydroxy-4-androsten-3-one. 11beta,17beta-Dihydroxy-4-androsten-3-one + NADP+ <=> 11beta-Hydroxyandrost-4-ene-3,17-dione + NADPH + H+ (R08980, EC 1.1.1.62). Catalysed by 17beta-estradiol 17-dehydrogenase / very-long-chain 3-oxoacyl-CoA reductase: 132768500, 132768505, HSD17B12, 132780527; 17beta-estradiol 17-dehydrogenase / 3alpha(17beta)-hydroxysteroid dehydrogenase (NAD+): HSD17B2; 17beta-estradiol 17-dehydrogenase / all-trans-retinol dehydrogenase (NAD+) / 3alpha(17beta)-hydroxysteroid dehydrogenase (NAD+): 132768358, 132768360; 17beta-estradiol 17-dehydrogenase / 3alpha(17beta)-hydroxysteroid dehydrogenase (NAD+) / 3-oxoacyl-[acyl-carrier protein] reductase alpha subunit: HSD17B8; 17beta-estradiol 17-dehydrogenase / 3beta-hydroxysteroid 3-dehydrogenase: HSD17B7.
* 17alpha-Hydroxyprogesterone => 21-Deoxycortisol. 17alpha-Hydroxyprogesterone + 2 Reduced ferredoxin + Oxygen + 2 H+ <=> 21-Deoxycortisol + 2 Oxidized ferredoxin + H2O (R03329, EC 1.14.15.4). Catalysed by steroid 11beta-monooxygenase: 132773556.
* 21-Deoxycortisol => Cortisol. 21-Deoxycortisol + [Reduced NADPH---hemoprotein reductase] + Oxygen <=> Cortisol + [Oxidized NADPH---hemoprotein reductase] + H2O (R02838, EC 1.14.14.16). Catalysed by steroid 21-monooxygenase: 132765958.
* 21-Deoxycortisol => 11beta-Hydroxyandrost-4-ene-3,17-dione. 21-Deoxycortisol + [Reduced NADPH---hemoprotein reductase] + Oxygen <=> 11beta-Hydroxyandrost-4-ene-3,17-dione + Acetate + [Oxidized NADPH---hemoprotein reductase] + H2O (R13460, EC 1.14.14.32). Catalysed by steroid 17alpha-monooxygenase / 17alpha-hydroxyprogesterone deacetylase: 132769882.
* 17alpha-Hydroxyprogesterone => Androstenedione. 17alpha-Hydroxyprogesterone + [Reduced NADPH---hemoprotein reductase] + Oxygen <=> Androstenedione + Acetate + [Oxidized NADPH---hemoprotein reductase] + H2O (R08518, EC 1.14.14.32). Catalysed by steroid 17alpha-monooxygenase / 17alpha-hydroxyprogesterone deacetylase: 132769882.
* Androstenedione => 5beta-Androstane-3,17-dione. 5beta-Androstane-3,17-dione + NADP+ <=> H+ + NADPH + Androstenedione (R01835, EC 1.3.1.3). Catalysed by 3-oxo-5-beta-steroid 4-dehydrogenase: AKR1D1.
* Etiocholanolone => Etiocholan-3alpha-ol-17-one 3-glucuronide. Etiocholanolone + UDP-glucuronate <=> Etiocholan-3alpha-ol-17-one 3-glucuronide + UDP (R04352, EC 2.4.1.17). Catalysed by glucuronosyltransferase: 132778445, 132780203, 132780250.
* Androstenedione => 11beta-Hydroxyandrost-4-ene-3,17-dione. 2 Reduced adrenal ferredoxin + Androstenedione + Oxygen + 2 H+ <=> 11beta-Hydroxyandrost-4-ene-3,17-dione + 2 Oxidized adrenal ferredoxin + H2O (R02725, EC 1.14.15.4). Catalysed by steroid 11beta-monooxygenase: 132773556.
* Androstenedione => 5alpha-Androstane-3,17-dione. 5alpha-Androstane-3,17-dione + NADP+ <=> Androstenedione + NADPH + H+ (R10242, EC 1.3.1.22). Catalysed by 3-oxo-5-alpha-steroid 4-dehydrogenase 1: SRD5A1; 3-oxo-5-alpha-steroid 4-dehydrogenase 2: SRD5A2; 3-oxo-5-alpha-steroid 4-dehydrogenase 3 / polyprenol reductase: SRD5A3.
* 5alpha-Androstane-3,17-dione => Androsterone. Androsterone + NAD+ <=> 5alpha-Androstane-3,17-dione + NADH + H+ (R02476, EC 1.1.1.239, 1.1.1.-). Catalysed by 17beta-estradiol 17-dehydrogenase / all-trans-retinol dehydrogenase (NAD+) / 3alpha(17beta)-hydroxysteroid dehydrogenase (NAD+): 132768358, 132768360; 11-cis-retinol dehydrogenase / 3alpha-hydroxysteroid dehydrogenase: RDH5; retinol dehydrogenase / 3alpha-hydroxysteroid dehydrogenase: DHRS9.
* Androsterone => Androsterone glucuronide. Androsterone + UDP-glucuronate <=> Androsterone glucuronide + UDP (R02478, EC 2.4.1.17). Catalysed by glucuronosyltransferase: 132778445, 132780203, 132780250.
* 5alpha-Androstane-3,17-dione => Dihydrotestosterone. 5alpha-Androstane-3,17-dione + NADPH + H+ <=> Dihydrotestosterone + NADP+ (R13220, EC 1.1.1.64). Catalysed by testosterone 17beta-dehydrogenase (NADP+): HSD17B3.
* Cholesterol => Cholesterol sulfate. Cholesterol + Sulfate <=> Cholesterol sulfate + H2O (R08941, EC 3.1.6.2). Catalysed by steryl-sulfatase: STS.
* Cholesterol => Cholesterol sulfate. Cholesterol + 3'-Phosphoadenylyl sulfate <=> Cholesterol sulfate + Adenosine 3',5'-bisphosphate (R08977, EC 2.8.2.2). Catalysed by alcohol sulfotransferase: SULT2B1, 132777856, SULT2A1, 132780226, 132780260, 132780261.
* 20alpha-Hydroxycholesterol => 17alpha,20alpha-Dihydroxycholesterol. 20alpha-Hydroxycholesterol + [Reduced NADPH---hemoprotein reductase] + Oxygen <=> 17alpha,20alpha-Dihydroxycholesterol + [Oxidized NADPH---hemoprotein reductase] + H2O (R04853, EC 1.14.14.19). Catalysed by steroid 17alpha-monooxygenase / 17alpha-hydroxyprogesterone deacetylase: 132769882.
* 17alpha,20alpha-Dihydroxycholesterol => 4-Methylpentanal + 17alpha-Hydroxypregnenolone. 17alpha,20alpha-Dihydroxycholesterol + 2 Oxygen + 4 H+ + 4 Reduced adrenal ferredoxin <=> 17alpha-Hydroxypregnenolone + 4-Methylpentanal + 3 H2O + 4 Oxidized adrenal ferredoxin (R04676, EC 1.14.15.6). Catalysed by cholesterol monooxygenase (side-chain-cleaving): 132762727.
* Progesterone => 5alpha-Pregnane-3,20-dione. 5alpha-Pregnane-3,20-dione + NADP+ <=> Progesterone + NADPH + H+ (R02208, EC 1.3.1.22). Catalysed by 3-oxo-5-alpha-steroid 4-dehydrogenase 1: SRD5A1; 3-oxo-5-alpha-steroid 4-dehydrogenase 2: SRD5A2; 3-oxo-5-alpha-steroid 4-dehydrogenase 3 / polyprenol reductase: SRD5A3.
* Allopregnanolone => 5alpha-Pregnane-3alpha,17alpha-diol-20-one. Allopregnanolone + [Reduced NADPH---hemoprotein reductase] + Oxygen <=> 5alpha-Pregnane-3alpha,17alpha-diol-20-one + [Oxidized NADPH---hemoprotein reductase] + H2O (R13213, EC 1.14.14.19). Catalysed by steroid 17alpha-monooxygenase / 17alpha-hydroxyprogesterone deacetylase: 132769882.
* 5alpha-Pregnane-3,20-dione => 5alpha-Pregnan-17alpha-ol-3,20-dione. 5alpha-Pregnane-3,20-dione + [Reduced NADPH---hemoprotein reductase] + Oxygen <=> 5alpha-Pregnan-17alpha-ol-3,20-dione + [Oxidized NADPH---hemoprotein reductase] + H2O (R13212, EC 1.14.14.19). Catalysed by steroid 17alpha-monooxygenase / 17alpha-hydroxyprogesterone deacetylase: 132769882.
* Progesterone <=> 5beta-Pregnane-3,20-dione. 5beta-Pregnane-3,20-dione + Acceptor <=> Progesterone + Reduced acceptor (R02215, EC 1.3.99.6). Catalysed by 3-oxo-5-beta-steroid 4-dehydrogenase: AKR1D1.
* Progesterone => 11beta-Hydroxyprogesterone. Progesterone + 2 Reduced ferredoxin + Oxygen + 2 H+ <=> 11beta-Hydroxyprogesterone + 2 Oxidized ferredoxin + H2O (R02218, EC 1.14.15.4). Catalysed by steroid 11beta-monooxygenase: 132773556.
* 11beta-Hydroxyprogesterone => Corticosterone. 11beta-Hydroxyprogesterone + [Reduced NADPH---hemoprotein reductase] + Oxygen <=> Corticosterone + [Oxidized NADPH---hemoprotein reductase] + H2O (R03849, EC 1.14.14.16). Catalysed by steroid 21-monooxygenase: 132765958.
* Corticosterone => 11-Dehydrocorticosterone. Corticosterone + NAD+ <=> 11-Dehydrocorticosterone + NADH + H+ (R03847, EC 1.1.1.-). Catalysed by corticosteroid 11-beta-dehydrogenase isozyme 2: HSD11B2.
* Corticosterone => 11-Dehydrocorticosterone. Corticosterone + NADP+ <=> 11-Dehydrocorticosterone + NADPH + H+ (R03848, EC 1.1.1.146). Catalysed by corticosteroid 11-beta-dehydrogenase isozyme 1: HSD11B1, 132781062, 132781063, 132781257.
* 11beta-Hydroxyprogesterone => 21-Deoxycortisol. 21-Deoxycortisol + [Oxidized NADPH---hemoprotein reductase] + H2O <=> 11beta-Hydroxyprogesterone + [Reduced NADPH---hemoprotein reductase] + Oxygen (R04852, EC 1.14.14.19). Catalysed by steroid 17alpha-monooxygenase / 17alpha-hydroxyprogesterone deacetylase: 132769882.
* Progesterone => 5beta-Pregnane-3,20-dione. Progesterone + NADPH + H+ <=> 5beta-Pregnane-3,20-dione + NADP+ (R02219, EC 1.3.1.3). Catalysed by 3-oxo-5-beta-steroid 4-dehydrogenase: AKR1D1.
* Dehydroepiandrosterone => Dehydroepiandrosterone sulfate. 3'-Phosphoadenylyl sulfate + Dehydroepiandrosterone <=> Adenosine 3',5'-bisphosphate + Dehydroepiandrosterone sulfate (R03405, EC 2.8.2.2). Catalysed by alcohol sulfotransferase: SULT2B1, 132777856, SULT2A1, 132780226, 132780260, 132780261.
* Dehydroepiandrosterone sulfate => Dehydroepiandrosterone. Dehydroepiandrosterone sulfate + H2O <=> Dehydroepiandrosterone + Sulfate (R03404, EC 3.1.6.2). Catalysed by steryl-sulfatase: STS.
* Androstenediol => Testosterone. Testosterone + H+ + NADH <=> Androstenediol + NAD+ (R02499, EC 1.1.1.145, 5.3.3.1). Catalysed by 3beta-hydroxy-Delta5-steroid dehydrogenase / steroid Delta-isomerase: HSD3B1.
* Testosterone => 5beta-Dihydrotestosterone. 5beta-Dihydrotestosterone + NADP+ <=> Testosterone + NADPH + H+ (R02498, EC 1.3.1.3). Catalysed by 3-oxo-5-beta-steroid 4-dehydrogenase: AKR1D1.
* Testosterone => 19-Hydroxytestosterone. Testosterone + [Reduced NADPH---hemoprotein reductase] + Oxygen <=> 19-Hydroxytestosterone + [Oxidized NADPH---hemoprotein reductase] + H2O (R02501, EC 1.14.14.14). Catalysed by aromatase: 132762372.
* 19-Hydroxytestosterone => 19-Oxotestosterone. 19-Hydroxytestosterone + [Reduced NADPH---hemoprotein reductase] + Oxygen <=> 19-Oxotestosterone + [Oxidized NADPH---hemoprotein reductase] + 2 H2O (R04761, EC 1.14.14.14). Catalysed by aromatase: 132762372.
* 19-Oxotestosterone => Estradiol-17beta. 19-Oxotestosterone + Oxygen + [Reduced NADPH---hemoprotein reductase] <=> Estradiol-17beta + Formate + [Oxidized NADPH---hemoprotein reductase] + H2O (R03087, EC 1.14.14.14). Catalysed by aromatase: 132762372.
* Estradiol-17beta <=> Estrone. Estradiol-17beta + NAD+ <=> Estrone + NADH + H+ (R02352, EC 1.1.1.62). Catalysed by 17beta-estradiol 17-dehydrogenase / very-long-chain 3-oxoacyl-CoA reductase: 132768500, 132768505, HSD17B12, 132780527; 17beta-estradiol 17-dehydrogenase / 3alpha(17beta)-hydroxysteroid dehydrogenase (NAD+): HSD17B2; 17beta-estradiol 17-dehydrogenase / all-trans-retinol dehydrogenase (NAD+) / 3alpha(17beta)-hydroxysteroid dehydrogenase (NAD+): 132768358, 132768360; 17beta-estradiol 17-dehydrogenase / 3alpha(17beta)-hydroxysteroid dehydrogenase (NAD+) / 3-oxoacyl-[acyl-carrier protein] reductase alpha subunit: HSD17B8; 17beta-estradiol 17-dehydrogenase / 3beta-hydroxysteroid 3-dehydrogenase: HSD17B7.
* 2-Hydroxyestrone => 2-Methoxyestrone. 2-Hydroxyestrone + S-Adenosyl-L-methionine <=> 2-Methoxyestrone + S-Adenosyl-L-homocysteine (R04762, EC 2.1.1.6). Catalysed by catechol O-methyltransferase: TOMT (132770291), COMT (132781585).
* 2-Methoxyestrone => 2-Methoxyestrone 3-glucuronide. 2-Methoxyestrone + UDP-glucuronate <=> 2-Methoxyestrone 3-glucuronide + UDP (R04353, EC 2.4.1.17). Catalysed by glucuronosyltransferase: 132778445, 132780203, 132780250.
* Estrone => 16alpha-Hydroxyestrone. Estrone + H+ + Oxygen + NADPH <=> 16alpha-Hydroxyestrone + NADP+ + H2O (R02356, EC 1.14.14.1). Catalysed by cytochrome P450 family 3 subfamily A: 132782168, 132782169, 132782170, 132782171.
* Estrone => Estrone glucuronide. Estrone + UDP-glucuronate <=> Estrone glucuronide + UDP (R02358, EC 2.4.1.17). Catalysed by glucuronosyltransferase: 132778445, 132780203, 132780250.
* Estradiol-17beta <=> Estrone. Estradiol-17beta + NADP+ <=> Estrone + NADPH + H+ (R02353, EC 1.1.1.62). Catalysed by 17beta-estradiol 17-dehydrogenase / very-long-chain 3-oxoacyl-CoA reductase: 132768500, 132768505, HSD17B12, 132780527; 17beta-estradiol 17-dehydrogenase / 3alpha(17beta)-hydroxysteroid dehydrogenase (NAD+): HSD17B2; 17beta-estradiol 17-dehydrogenase / all-trans-retinol dehydrogenase (NAD+) / 3alpha(17beta)-hydroxysteroid dehydrogenase (NAD+): 132768358, 132768360; 17beta-estradiol 17-dehydrogenase / 3alpha(17beta)-hydroxysteroid dehydrogenase (NAD+) / 3-oxoacyl-[acyl-carrier protein] reductase alpha subunit: HSD17B8; 17beta-estradiol 17-dehydrogenase / 3beta-hydroxysteroid 3-dehydrogenase: HSD17B7.
* Estradiol-17beta => 2-Hydroxyestradiol. Estradiol-17beta + H+ + Oxygen + NADH <=> 2-Hydroxyestradiol + NAD+ + H2O (R03088, EC 1.14.14.1). Catalysed by cytochrome P450 family 1 subfamily B1: 132761265.
* 2-Hydroxyestradiol => 2-Methoxy-17beta-estradiol. 2-Hydroxyestradiol + S-Adenosyl-L-methionine <=> 2-Methoxy-17beta-estradiol + S-Adenosyl-L-homocysteine (R04764, EC 2.1.1.6). Catalysed by catechol O-methyltransferase: TOMT, COMT.
* 2-Methoxy-17beta-estradiol => 2-Methoxy-estradiol-17beta 3-glucuronide. 2-Methoxy-17beta-estradiol + UDP-glucuronate <=> 2-Methoxy-estradiol-17beta 3-glucuronide + UDP (R04354, EC 2.4.1.17). Catalysed by glucuronosyltransferase: 132778445, 132780203, 132780250.
* Estriol <=> 16alpha-Hydroxyestrone. Estriol + NAD+ <=> 16alpha-Hydroxyestrone + NADH + H+ (R04681, EC 1.1.1.62). Catalysed by 17beta-estradiol 17-dehydrogenase / very-long-chain 3-oxoacyl-CoA reductase: 132768500, 132768505, HSD17B12, 132780527; 17beta-estradiol 17-dehydrogenase / 3alpha(17beta)-hydroxysteroid dehydrogenase (NAD+): HSD17B2; 17beta-estradiol 17-dehydrogenase / all-trans-retinol dehydrogenase (NAD+) / 3alpha(17beta)-hydroxysteroid dehydrogenase (NAD+): 132768358, 132768360; 17beta-estradiol 17-dehydrogenase / 3alpha(17beta)-hydroxysteroid dehydrogenase (NAD+) / 3-oxoacyl-[acyl-carrier protein] reductase alpha subunit: HSD17B8; 17beta-estradiol 17-dehydrogenase / 3beta-hydroxysteroid 3-dehydrogenase: HSD17B7.
* Estriol <=> 16alpha-Hydroxyestrone. Estriol + NADP+ <=> 16alpha-Hydroxyestrone + NADPH + H+ (R04682, EC 1.1.1.62). Catalysed by 17beta-estradiol 17-dehydrogenase / very-long-chain 3-oxoacyl-CoA reductase: 132768500, 132768505, HSD17B12, 132780527; 17beta-estradiol 17-dehydrogenase / 3alpha(17beta)-hydroxysteroid dehydrogenase (NAD+): HSD17B2; 17beta-estradiol 17-dehydrogenase / all-trans-retinol dehydrogenase (NAD+) / 3alpha(17beta)-hydroxysteroid dehydrogenase (NAD+): 132768358, 132768360; 17beta-estradiol 17-dehydrogenase / 3alpha(17beta)-hydroxysteroid dehydrogenase (NAD+) / 3-oxoacyl-[acyl-carrier protein] reductase alpha subunit: HSD17B8; 17beta-estradiol 17-dehydrogenase / 3beta-hydroxysteroid 3-dehydrogenase: HSD17B7.
* Estriol => 16-Glucuronide-estriol. UDP-glucuronate + Estriol <=> UDP + 16-Glucuronide-estriol (R04683, EC 2.4.1.17). Catalysed by glucuronosyltransferase: 132778445, 132780203, 132780250.
* Estradiol-17beta => 2-Hydroxyestradiol. Estradiol-17beta + H+ + Oxygen + NADPH <=> 2-Hydroxyestradiol + NADP+ + H2O (R03090, EC 1.14.14.1). Catalysed by cytochrome P450 family 1 subfamily B1: 132761265.
* Estradiol-17beta => Estradiol-17beta 3-glucuronide. Estradiol-17beta + UDP-glucuronate <=> Estradiol-17beta 3-glucuronide + UDP (R03091, EC 2.4.1.17). Catalysed by glucuronosyltransferase: 132778445, 132780203, 132780250.
* Testosterone => Testosterone glucuronide. Testosterone + UDP-glucuronate <=> Testosterone glucuronide + UDP (R02502, EC 2.4.1.17). Catalysed by glucuronosyltransferase: 132778445, 132780203, 132780250.
* Dehydroepiandrosterone <=> 16alpha-Hydroxydehydroepiandrosterone. Dehydroepiandrosterone + H+ + Oxygen + NADPH <=> 16alpha-Hydroxydehydroepiandrosterone + NADP+ + H2O (R03408, EC 1.14.14.1). Catalysed by cytochrome P450 family 2 subfamily B: 132780095; cytochrome P450 family 2 subfamily C: 132761864, 132761881, 132763575, 132764077, 132768594, 132769293, 132780888, 132781058, 132781361, 132781421, 132781507, 132781595, 132781659, 132781729; cytochrome P450 family 2 subfamily D: 132769716, 132775782, 132775791, 132776006, 132776008; cytochrome P450 family 3 subfamily A: 132782168, 132782169, 132782170, 132782171.
* 16alpha-Hydroxydehydroepiandrosterone => 16alpha-Hydroxyandrost-4-ene-3,17-dione. 16alpha-Hydroxyandrost-4-ene-3,17-dione + H+ + NADH <=> 16alpha-Hydroxydehydroepiandrosterone + NAD+ (R04678, EC 1.1.1.145, 5.3.3.1). Catalysed by 3beta-hydroxy-Delta5-steroid dehydrogenase / steroid Delta-isomerase: HSD3B1.
* Dehydroepiandrosterone => 7alpha-Hydroxydehydroepiandrosterone. Dehydroepiandrosterone + Oxygen + [Reduced NADPH---hemoprotein reductase] <=> 7alpha-Hydroxydehydroepiandrosterone + [Oxidized NADPH---hemoprotein reductase] + H2O (R08961, EC 1.14.14.23). Catalysed by cholesterol 7alpha-monooxygenase: 132774863.
* Aldosterone => 11beta,21-Dihydroxy-3,20-oxo-5beta-pregnan-18-al. 11beta,21-Dihydroxy-3,20-oxo-5beta-pregnan-18-al + NADP+ <=> Aldosterone + NADPH + H+ (R03713, EC 1.3.1.3). Catalysed by 3-oxo-5-beta-steroid 4-dehydrogenase: AKR1D1.
* Cortisone => 17alpha,21-Dihydroxy-5beta-pregnane-3,11,20-trione. 17alpha,21-Dihydroxy-5beta-pregnane-3,11,20-trione + NADP+ <=> Cortisone + NADPH + H+ (R02893, EC 1.3.1.3). Catalysed by 3-oxo-5-beta-steroid 4-dehydrogenase: AKR1D1.
* Tetrahydrocorticosterone => 3alpha,21-Dihydroxy-5beta-pregnane-11,20-dione. Tetrahydrocorticosterone + NADP+ <=> 3alpha,21-Dihydroxy-5beta-pregnane-11,20-dione + NADPH + H+ (R04840, EC 1.1.1.146). Catalysed by corticosteroid 11-beta-dehydrogenase isozyme 1: HSD11B1, 132781062, 132781063, 132781257.

[Modules complete in this genome]
* Steroid hormone biosynthesis, cholesterol => pregnenolone => progesterone (M00107)
* C21-Steroid hormone biosynthesis, progesterone => cortisol/cortisone (M00109)
* C19/C18-Steroid hormone biosynthesis, pregnenolone => androstenedione => estrone (M00110)
* C19-Steroid hormone biosynthesis (androgen backdoor pathway), pregnenolone => androsterone => dihydrotestosterone (M00977)
* C19-Steroid hormone biosynthesis, pregnenolone => testosterone => dihydrotestosterone (M00976)
